# Ribosome - Kwoniella dejecticola
KEGG pathway kdj03010
Organism: Kwoniella dejecticola (Eukaryotes > Fungi > Basidiomycetes > Tremellomycetes)
Derived from the reference map by orthology, which does not show that the pathway is active here.
Class: Genetic Information Processing > Translation

## Genes
* I303_107924 (28971619): large subunit ribosomal protein L1 [K02863]
* I303_103478 (28967199): large subunit ribosomal protein L10 [K02864]
* I303_105807 (28969528): large subunit ribosomal protein L10Ae [K02865]
* I303_103724 (28967440): large subunit ribosomal protein L10e [K02866]
* I303_106993 (28970093): large subunit ribosomal protein L11 [K02867]
* I303_102380 (28965179): large subunit ribosomal protein L11e [K02868]
* I303_102578 (28966291): large subunit ribosomal protein L12e [K02870]
* I303_101412 (28965120): large subunit ribosomal protein L13Ae [K02872]
* I303_101385 (28965093): large subunit ribosomal protein L13e [K02873]
* I303_102137 (28965421): large subunit ribosomal protein L14e [K02875]
* I303_107297 (28970399): large subunit ribosomal protein L15 [K02876]
* I303_102577 (28966290): large subunit ribosomal protein L15e [K02877]
* I303_105371 (28968882): large subunit ribosomal protein L17 [K02879]
* I303_102148 (28965410): large subunit ribosomal protein L18Ae [K02882]
* I303_105091 (28969163): large subunit ribosomal protein L18e [K02883]
* I303_107335 (28970439): large subunit ribosomal protein L19e [K02885]
* I303_108571 (28970802): large subunit ribosomal protein L21e [K02889]
* I303_105752 (28969473): large subunit ribosomal protein L22 [K02890]
* I303_104913 (28969340): large subunit ribosomal protein L22e [K02891]
* I303_102082 (28965476): large subunit ribosomal protein L23 [K02892]
* I303_103199 (28966921): large subunit ribosomal protein L23Ae [K02893]
* I303_100523 (28964223): large subunit ribosomal protein L23e [K02894]
* I303_100513 (28964212): large subunit ribosomal protein L24 [K02895]
* I303_108436 (28970938): large subunit ribosomal protein L24e [K02896]
* I303_107854 (28971557): large subunit ribosomal protein L24e [K02896]
* I303_103387 (28967109): large subunit ribosomal protein L26e [K02898]
* I303_107842 (28971545): large subunit ribosomal protein L27 [K02899]
* I303_103755 (28967471): large subunit ribosomal protein L27Ae [K02900]
* I303_107771 (28971475): large subunit ribosomal protein L27e [K02901]
* I303_105806 (28969527): large subunit ribosomal protein L28 [K02902]
* I303_103358 (28967080): large subunit ribosomal protein L28e [K02903]
* I303_108568 (28970805): large subunit ribosomal protein L3 [K02906]
* I303_104412 (28968308): large subunit ribosomal protein L30e [K02908]
* I303_108084 (28971774): large subunit ribosomal protein L31e [K02910]
* I303_102802 (28966516): large subunit ribosomal protein L32 [K02911]
* I303_101438 (28965146): large subunit ribosomal protein L32e [K02912]
* I303_104213 (28968510): large subunit ribosomal protein L34 [K02914]
* I303_108088 (28971778): large subunit ribosomal protein L34e [K02915]
* I303_100123 (28963822): large subunit ribosomal protein L35 [K02916]
* I303_106607 (28971833): large subunit ribosomal protein L35Ae [K02917]
* I303_107745 (28971449): large subunit ribosomal protein L35e [K02918]
* I303_106061 (28969780): large subunit ribosomal protein L36e [K02920]
* I303_103487 (28967209): large subunit ribosomal protein L37Ae [K02921]
* I303_103134 (28966853): large subunit ribosomal protein L37e [K02922]
* I303_102548 (28966261): large subunit ribosomal protein L38e [K02923]
* I303_100564 (28964264): large subunit ribosomal protein L3e [K02925]
* I303_104639 (28968080): ubiquitin-large subunit ribosomal protein L40e [K02927]
* I303_102316 (28965242): large subunit ribosomal protein L44e [K02929]
* I303_102179 (28965380): large subunit ribosomal protein L4e [K02930]
* I303_102839 (28966552): large subunit ribosomal protein L5 [K02931]
* I303_105951 (28969670): large subunit ribosomal protein L6e [K02934]
* I303_106524 (28971917): large subunit ribosomal protein L7/L12 [K02935]
* I303_102547 (28966260): large subunit ribosomal protein L7Ae [K02936]
* I303_107729 (28971433): large subunit ribosomal protein L7e [K02937]
* I303_100478 (28964177): large subunit ribosomal protein L8e [K02938]
* I303_104187 (28968534): large subunit ribosomal protein L9e [K02940]
* I303_106299 (28970018): large subunit ribosomal protein LP0 [K02941]
* I303_107730 (28971434): large subunit ribosomal protein LP1 [K02942]
* I303_106345 (28972097): large subunit ribosomal protein LP2 [K02943]
* I303_106475 (28971966): small subunit ribosomal protein S10e [K02947]
* I303_107182 (28970282): small subunit ribosomal protein S11 [K02948]
* I303_107713 (28971417): small subunit ribosomal protein S11e [K02949]
* I303_101539 (28966028): small subunit ribosomal protein S12 [K02950]
* I303_100489 (28964188): small subunit ribosomal protein S12e [K02951]
* I303_104752 (28967967): small subunit ribosomal protein S13 [K02952]
* I303_105202 (28969050): small subunit ribosomal protein S13e [K02953]
* I303_103673 (28967390): small subunit ribosomal protein S14 [K02954]
* I303_106532 (28971909): small subunit ribosomal protein S14e [K02955]
* I303_107802 (28971505): small subunit ribosomal protein S15 [K02956]
* I303_100416 (28964115): small subunit ribosomal protein S15Ae [K02957]
* I303_106806 (28972250): small subunit ribosomal protein S15e [K02958]
* I303_100773 (28964474): small subunit ribosomal protein S16 [K02959]
* I303_103638 (28967358): small subunit ribosomal protein S16e [K02960]
* I303_101044 (28964745): small subunit ribosomal protein S17 [K02961]
* I303_105187 (28969065): small subunit ribosomal protein S17e [K02962]
* I303_104781 (28967937): small subunit ribosomal protein S18 [K02963]
* I303_102317 (28965241): small subunit ribosomal protein S18e [K02964]
* I303_100566 (28964266): small subunit ribosomal protein S19 [K02965]
* I303_103124 (28966843): small subunit ribosomal protein S19e [K02966]
* I303_105442 (28968816): small subunit ribosomal protein S2 [K02967]
* I303_102780 (28966493): small subunit ribosomal protein S20e [K02969]
* I303_105339 (28968913): small subunit ribosomal protein S21e [K02971]
* I303_107439 (28970542): small subunit ribosomal protein S23e [K02973]
* I303_105474 (28968783): small subunit ribosomal protein S24e [K02974]
* I303_101870 (28965692): small subunit ribosomal protein S26e [K02976]
* I303_105127 (28969127): ubiquitin-small subunit ribosomal protein S27Ae [K02977]
* I303_108471 (90830198): small subunit ribosomal protein S27e [K02978]
* I303_105015 (28969238): small subunit ribosomal protein S28e [K02979]
* I303_101561 (28966006): small subunit ribosomal protein S2e [K02981]
* I303_108081 (28971771): small subunit ribosomal protein S30e [K02983]
* I303_103438 (28967160): small subunit ribosomal protein S3Ae [K02984]
* I303_103429 (28967150): small subunit ribosomal protein S4 [K02986]
* I303_107850 (28971553): small subunit ribosomal protein S4e [K02987]
* I303_106343 (28972099): small subunit ribosomal protein S5 [K02988]
* I303_100526 (28964226): small subunit ribosomal protein S5e [K02989]
* I303_105838 (28969558): small subunit ribosomal protein S6 [K02990]
* I303_105201 (28969051): small subunit ribosomal protein S6e [K02991]
* I303_102798 (28966512): small subunit ribosomal protein S7 [K02992]
* I303_107339 (28970443): small subunit ribosomal protein S7e [K02993]
* I303_102482 (28966195): small subunit ribosomal protein S8 [K02994]
* I303_107427 (28970530): small subunit ribosomal protein S8e [K02995]
* I303_106039 (28969758): small subunit ribosomal protein S9 [K02996]
* I303_108572 (28970801): small subunit ribosomal protein S9e [K02997]
* I303_106996 (28970096): small subunit ribosomal protein SAe [K02998]
* I303_102442 (28966156): guanine nucleotide-binding protein subunit beta-2-like 1 protein [K14753]
* I303_103288 (28967011): (RefSeq) uncharacterized protein [K15033; EC 3.1.1.29]
* I303_105197 (28969055): small subunit ribosomal protein S23 [K17402]
* I303_100117 (28963816): small subunit ribosomal protein S29 [K17408]
* I303_108512 (28970863): small subunit ribosomal protein S33 [K17411]
* I303_107880 (28971582): small subunit ribosomal protein S35 [K17413]
* I303_104040 (28967758): large subunit ribosomal protein L41 [K17422]
* I303_107116 (28970217): large subunit ribosomal protein L43 [K17424]
* I303_101150 (28964855): large subunit ribosomal protein L44 [K17425; EC 3.1.26.-]
* I303_101082 (28964785): large subunit ribosomal protein L46 [K17427]
* I303_107178 (28970279): large subunit ribosomal protein L47 [K17428]
* I303_103041 (28966760): large subunit ribosomal protein L49 [K17430]
* I303_102055 (28965505): large subunit ribosomal protein L54 [K17435]
* I303_106520 (28971921): large subunit ribosomal protein L25 [K17438]
* I303_107453 (28970556): large subunit ribosomal protein L35 [K17439]
* I303_105726 (28969447): large subunit ribosomal protein MRP49 [K17440]
